Gluconeogenesis in Solirubrobacter pauli

Class: Carbohydrate biosynthesis. Proteins placed by automatic annotation (unreviewed entries).

Member: phosphoenolpyruvate carboxykinase (GTP) (EC 4.1.1.32). Genes: pckG (C8N24_0468, A0A660L8Q4)
  oxaloacetate + GTP = phosphoenolpyruvate + GDP + CO2 [RHEA:10388]
Member: fructose-bisphosphatase (EC 3.1.3.11). Genes: C8N24_1225 (A0A660LC16)
  beta-D-fructose 1,6-bisphosphate + H2O = beta-D-fructose 6-phosphate + phosphate [RHEA:11064]
Member: triose-phosphate isomerase (EC 5.3.1.1). Genes: tpiA (C8N24_0912, A0A660L9Z6)
  D-glyceraldehyde 3-phosphate = dihydroxyacetone phosphate [RHEA:18585]
